Osmoregulated periplasmic glucan (OPG) biosynthesis in Nibricoccus aquaticus

Class: Glycan metabolism. Proteins placed by automatic annotation (unreviewed entries).

Other members. Genes: CMV30_18180 (A0A290QNA7)
